Organism: Cyanidioschyzon merolae
Source: MapMan bin assignment (Mercator4 X4, Ensembl Plants 39)

Genes assigned to this bin (2):
- CYME_CMO324C (4-amino-4-deoxychorismate synthase)
- trpG (anthranilate synthase component II)

MapMan bin: Amino acid metabolism > biosynthesis > shikimate family > tryptophan > anthranilate synthase complex > beta subunit
Identifier: 4.1.5.3.1.2
Parent bin: Amino acid metabolism > biosynthesis > shikimate family > tryptophan > anthranilate synthase complex
